One subsystem of EMBL GEMs Lactobacillus gallinarum HFD4, a genome-scale metabolic model of Lactobacillus gallinarum HFD4: 6 reactions and 7 genes.
The model file names no subsystems; reactions are grouped by the subsystem or pathway that their identifiers have in BiGG, VMH, KEGG or MetaCyc, so a group may be only a fragment of its pathway.

- L-Alanine <-> D-Alanine in the cytosol. Alanine racemase (EC 5.1.1.1), encoded by WP_060471188.1.
- 2-Oxoglutarate + L-Alanine <-> L-Glutamate + Pyruvate in the cytosol. L-alanine transaminase (EC 2.6.1.2), encoded by WP_060472006.1.
- L-Asparagine + H2O -> L-Aspartate + Ammonium in the cytosol. L-asparaginase (EC 3.5.1.38), encoded by WP_060471560.1.
- L-Aspartate + ATP + L-Glutamine + H2O -> AMP + L-Asparagine + L-Glutamate + H+ + Diphosphate in the cytosol. Asparagine synthase (glutamine-hydrolysing) (EC 6.3.5.4), encoded by WP_060471264.1 or WP_060472539.1.
- L-Aspartate + ATP + Ammonium -> AMP + L-Asparagine + H+ + Diphosphate in the cytosol. Asparagine synthetase (EC 6.3.1.1), encoded by WP_060471461.1.
- L-Aspartate + H2O + O2 -> Hydrogen peroxide + Ammonium + Oxaloacetate in the cytosol. L-aspartate oxidase (EC 1.4.3.2), encoded by WP_082990714.1.

Subsystem: Alanine and Aspartate Metabolism